Organism: Flavobacterium aquaticum. Proteins placed by automatic annotation (unreviewed entries).

Sub-pathway: AMP from IMP
Step 1 of 2: adenylosuccinate synthase (EC 6.3.4.4). Genes: purA (B0I03_10434, A0A327YNJ0)
  IMP + L-aspartate + GTP = N(6)-(1,2-dicarboxyethyl)-AMP + GDP + phosphate + 2 H(+) [RHEA:15753]
Step 2 of 2: adenylosuccinate lyase (EC 4.3.2.2). Genes: B0I03_10759 (A0A327YHZ4)
  N(6)-(1,2-dicarboxyethyl)-AMP = fumarate + AMP [RHEA:16853]
  (2S)-2-[5-amino-1-(5-phospho-beta-D-ribosyl)imidazole-4-carboxamido]succinate = 5-amino-1-(5-phospho-beta-D-ribosyl)imidazole-4-carboxamide + fumarate [RHEA:23920]

Pathway: AMP biosynthesis via de novo pathway (purine metabolism) in Flavobacterium aquaticum.
